One subsystem of EMBL GEMs Streptomyces silaceus ACCC40021, a genome-scale metabolic model of Streptomyces silaceus ACCC40021: 41 reactions and 49 genes.
The model file names no subsystems; reactions are grouped by the subsystem or pathway that their identifiers have in BiGG, VMH, KEGG or MetaCyc, so a group may be only a fragment of its pathway.

1. Acetylornithine deacetylase, EC 3.5.1.16
   N2-Acetyl-L-ornithine + H2O → Acetate + Ornithine  (cytosol)
   Genes: WP_076687303.1

2. Ornithine carbamoyltransferase, EC 2.1.3.3
   Carbamoyl phosphate + Ornithine ⇌ L-Citrulline + H+ + Phosphate  (cytosol)
   Genes: WP_076684062.1

3. Argininosuccinate synthase, EC 6.3.4.5
   L-Aspartate + ATP + L-Citrulline → AMP + N(omega)-(L-Arginino)succinate + H+ + Diphosphate  (cytosol)
   Genes: WP_076682785.1

4. Argininosuccinate lyase, EC 4.3.2.1
   N(omega)-(L-Arginino)succinate ⇌ L-Arginine + Fumarate  (cytosol)
   Genes: WP_076682785.1 or WP_076687079.1

5. Arginine decarboxylase, EC 4.1.1.19
   L-Arginine + H+ → Agmatine + CO2  (cytosol)
   Genes: WP_076682047.1 or WP_076682820.1

6. Agmatinase, EC 3.5.3.11
   Agmatine + H2O → Putrescine + Urea  (cytosol)
   Genes: WP_062778196.1

7. Putrescine Transaminase, EC 2.6.1.82
   2-Oxoglutarate + Putrescine → 4-Aminobutanal + L-Glutamate  (cytosol)
   Genes: WP_076681668.1 or WP_076689236.1

8. Aminobutyraldehyde dehydrogenase, EC 1.2.1.3
   4-Aminobutanal + H2O + NAD+ → 4-Aminobutanoate + 2 H+ + NADH  (cytosol)
   Genes: WP_062782629.1 or WP_076684267.1 or WP_076684275.1 or WP_076685124.1 or WP_076687429.1

9. 4-aminobutyrate transaminase, EC 2.6.1.19
   4-Aminobutanoate + 2-Oxoglutarate → L-Glutamate + Succinic semialdehyde  (cytosol)
   Genes: WP_076681668.1 or WP_076682517.1 or WP_076684260.1 or WP_076685224.1 or WP_079249874.1

10. N-acetylglutamate synthase, EC 2.3.1.1
   Acetyl-CoA + L-Glutamate → N-Acetyl-L-glutamate + CoA + H+  (cytosol)
   Genes: WP_063802732.1 or WP_076687075.1

11. Acetylglutamate kinase, EC 2.7.2.8
   N-Acetyl-L-glutamate + ATP → N-Acetyl-L-glutamyl 5-phosphate + ADP  (cytosol)
   Genes: WP_076687076.1

12. N-acetyl-g-glutamyl-phosphate reductase, EC 1.2.1.38
   N-Acetyl-L-glutamate 5-semialdehyde + NADP+ + Phosphate ⇌ N-Acetyl-L-glutamyl 5-phosphate + H+ + NADPH  (cytosol)
   Genes: WP_076687074.1

13. Acetylornithine transaminase, EC 2.6.1.11
   N2-Acetyl-L-ornithine + 2-Oxoglutarate ⇌ N-Acetyl-L-glutamate 5-semialdehyde + L-Glutamate  (cytosol)
   Genes: WP_076683123.1 or WP_076687077.1 or WP_079249874.1

14. N-acetylornithine deacetylase
   N-Acetyl-L-glutamate 5-semialdehyde + H2O → Acetate + L-Glutamate 5-semialdehyde  (cytosol)
   Genes: WP_076687303.1

15. L-glutamate 5-semialdehyde dehydratase (spontaneous)
   L-Glutamate 5-semialdehyde → 1-Pyrroline-5-carboxylate + H+ + H2O  (cytosol)
   Genes: none (spontaneous)

16. 1-pyrroline-5-carboxylate dehydrogenase, EC 1.5.1.12
   1-Pyrroline-5-carboxylate + 2 H2O + NAD+ → L-Glutamate + H+ + NADH  (cytosol)
   Genes: WP_062771283.1 or WP_079250394.1

17. Glutamate 5-kinase, EC 2.7.2.11
   ATP + L-Glutamate → ADP + L-Glutamate 5-phosphate  (cytosol)
   Genes: WP_076686399.1

18. Glutamate-5-semialdehyde dehydrogenase, EC 1.2.1.41
   L-Glutamate 5-phosphate + H+ + NADPH → L-Glutamate 5-semialdehyde + NADP+ + Phosphate  (cytosol)
   Genes: WP_076686403.1

19. Glutamate 5 semialdehyde dehydrogenase, EC 1.2.1.41
   L-Glutamate 5-phosphate + H+ + NADH → L-Glutamate 5-semialdehyde + NAD+ + Phosphate  (cytosol)
   Genes: WP_076686403.1

20. 2-keto-4-methylthiobutyrate transamination, EC 2.6.1.5, 2.6.1.57
   L-Glutamate + 2-keto-4-methylthiobutyrate → 2-Oxoglutarate + L-Methionine  (cytosol)
   Genes: WP_062780897.1

21. Ornithine transaminase, EC 2.6.1.13
   2-Oxoglutarate + Ornithine → L-Glutamate + L-Glutamate 5-semialdehyde  (cytosol)
   Genes: WP_076688947.1 or WP_076689236.1

22. Pyrroline-5-carboxylate reductase, EC 1.5.1.2
   1-Pyrroline-5-carboxylate + 2 H+ + NADPH → NADP+ + L-Proline  (cytosol)
   Genes: WP_076685085.1 or WP_076687580.1

23. Proline dehydrogenase, EC 1.5.99.8
   FAD + L-Proline → 1-Pyrroline-5-carboxylate + FADH2 + H+  (cytosol)
   Genes: WP_062771282.1

24. Pyrroline-5-carboxylate reductase(nadh), EC 1.5.99.8
   1-Pyrroline-5-carboxylate + 2 H+ + NADH → NAD+ + L-Proline  (cytosol)
   Genes: WP_076685085.1 or WP_076687580.1

25. Gamma-hydroxybutyrate dehydrogenase (NADH), EC 1.1.1.61
   H+ + NADH + Succinic semialdehyde ⇌ Gamma-hydroxybutyrate + NAD+  (cytosol)
   Genes: WP_079250070.1

26. Succinate-semialdehyde dehydrogenase (NAD), EC 1.2.1.24
   H2O + NAD+ + Succinic semialdehyde → 2 H+ + NADH + Succinate  (cytosol)
   Genes: WP_076683881.1 or (WP_062775236.1 and WP_076682994.1)

27. Succinate-semialdehyde dehydrogenase (NADP), EC 1.2.1.79
   H2O + NADP+ + Succinic semialdehyde → 2 H+ + NADPH + Succinate  (cytosol)
   Genes: WP_062775236.1 or WP_076682994.1 or WP_076684257.1 or WP_076685627.1 or WP_076686873.1 or WP_076686987.1 or (WP_062775236.1 and WP_076682994.1)

28. Spermidine synthase, EC 2.5.1.16
   S-Adenosylmethioninamine + Putrescine → 5-Methylthioadenosine + H+ + Spermidine  (cytosol)

29. 5  methylthioadenosine phosphorylase, EC 2.4.2.28
   5-Methylthioadenosine + Phosphate → Adenine + 5-Methylthio-5-deoxy-D-ribose 1-phosphate  (cytosol)
   Genes: WP_076685687.1

30. 5-methylthioribose-1-phosphate isomerase, EC 5.3.1.23
   5-Methylthio-5-deoxy-D-ribose 1-phosphate ⇌ 5-Methylthio-5-deoxy-D-ribulose 1-phosphate  (cytosol)
   Genes: WP_062780679.1

31. 5-Methylthio-5-deoxy-D-ribulose 1-phosphate dehydratase, EC 4.2.1.109
   5-Methylthio-5-deoxy-D-ribulose 1-phosphate → H2O + 2,3-diketo-5-methylthio-1-phosphopentane  (cytosol)

32. 2 3 diketo 5 methylthio 1 phosphopentane degradation reaction
   3 H2O + 2,3-diketo-5-methylthio-1-phosphopentane → Formate + 6 H+ + Phosphate + 2-keto-4-methylthiobutyrate  (cytosol)

33. L Arginine pyruvate transaminase, EC 2.6.1.84
   L-Arginine + Pyruvate ⇌ L-Alanine + 2-Oxoarginine  (cytosol)

34. Oxoarginine decarboxylase, EC 4.1.1.75
   H+ + 2-Oxoarginine → CO2 + 4-Guanidinobutanal  (cytosol)

35. 4 Guanidinobutanoate, EC 1.2.1.54
   H2O + NAD+ + 4-Guanidinobutanal → 2 H+ + NADH + 4 Guanidinobutanoate  (cytosol)
   Genes: WP_062780194.1

36. 4-Guanidinobutanoate amidinohydrolase, EC 3.5.3.7
   H2O + 4 Guanidinobutanoate → 4-Aminobutanoate + Urea  (cytosol)
   Genes: WP_062778196.1

37. Ornithine cyclodeaminase, EC 4.3.1.12
   Ornithine → Ammonium + L-Proline  (cytosol)
   Genes: WP_076685136.1

38. Ornithine Decarboxylase, EC 4.1.1.17
   H+ + Ornithine → CO2 + Putrescine  (cytosol)
   Genes: WP_076689599.1

39. Adenosylmethionine decarboxylase, EC 4.1.1.50
   S-Adenosyl-L-methionine + H+ → S-Adenosylmethioninamine + CO2  (cytosol)

40. Aminopeptidase (pro-gly)
   H2O + L-Prolinylglycine → Glycine + L-Proline  (cytosol)
   Genes: WP_076686681.1

41. Carbamoyl-phosphate synthase (glutamine-hydrolysing), EC 6.3.5.5
   2 ATP + L-Glutamine + H2O + Bicarbonate → 2 ADP + Carbamoyl phosphate + L-Glutamate + 2 H+ + Phosphate  (cytosol)
   Genes: WP_076687134.1 or WP_076687135.1

Genes: WP_076681668.1, WP_076682517.1, WP_076684260.1, WP_076685224.1, WP_079249874.1, WP_062782629.1, WP_076684267.1, WP_076684275.1, WP_076685124.1, WP_076687429.1, WP_076687076.1, WP_063802732.1, WP_076687075.1, WP_076687303.1, WP_076683123.1, WP_076687077.1, WP_062778196.1, WP_076687074.1, WP_076686681.1, WP_076682047.1, WP_076682820.1, WP_076682785.1, WP_076687079.1, WP_076687134.1, WP_076687135.1, WP_076686403.1, WP_062780194.1, WP_079250070.1, WP_076686399.1, WP_076685687.1, WP_062780679.1, WP_076684062.1, WP_076685136.1, WP_076689599.1, WP_076688947.1, WP_076689236.1, WP_062771283.1, WP_079250394.1, WP_076685085.1, WP_076687580.1, WP_062771282.1, WP_076683881.1, WP_062775236.1, WP_076682994.1, WP_076684257.1, WP_076685627.1, WP_076686873.1, WP_076686987.1, WP_062780897.1

Subsystem: Arginine and proline metabolism